Pathway: Lysine biosynthesis - Gordonia insulae
KEGG pathway gom00300
Organism: Gordonia insulae (Prokaryotes > Bacteria > Actinomycetota > Gordonia)
Genes are placed on KEGG's reference pathway by orthology. The organism may not use every step.
Class: Metabolism > Amino acid metabolism

[Lysine biosynthesis, succinyl-DAP pathway, aspartate => lysine (module M00016, complete in this genome)]
1. L-Aspartate => 4-Phospho-L-aspartate. ATP + L-Aspartate <=> ADP + 4-Phospho-L-aspartate (R00480, EC 2.7.2.4). Catalysed by aspartate kinase: ask (D7316_03990).
2. 4-Phospho-L-aspartate => L-Aspartate 4-semialdehyde. L-Aspartate 4-semialdehyde + Orthophosphate + NADP+ <=> 4-Phospho-L-aspartate + NADPH + H+ (R02291, EC 1.2.1.11). Catalysed by aspartate-semialdehyde dehydrogenase: asd (D7316_03991).
3. L-Aspartate 4-semialdehyde => (2S,4S)-4-Hydroxy-2,3,4,5-tetrahydrodipicolinate. L-Aspartate 4-semialdehyde + Pyruvate <=> (2S,4S)-4-Hydroxy-2,3,4,5-tetrahydrodipicolinate + H2O (R10147, EC 4.3.3.7). Catalysed by 4-hydroxy-tetrahydrodipicolinate synthase: dapA (D7316_00709).
4. (2S,4S)-4-Hydroxy-2,3,4,5-tetrahydrodipicolinate => 2,3,4,5-Tetrahydrodipicolinate. 2,3,4,5-Tetrahydrodipicolinate + NAD+ + H2O <=> (2S,4S)-4-Hydroxy-2,3,4,5-tetrahydrodipicolinate + NADH + H+ (R04198, EC 1.17.1.8). Catalysed by 4-hydroxy-tetrahydrodipicolinate reductase: dapB (D7316_00687), D7316_03107. Alternatively: 2,3,4,5-Tetrahydrodipicolinate + NADP+ + H2O <=> (2S,4S)-4-Hydroxy-2,3,4,5-tetrahydrodipicolinate + NADPH + H+ (R04199, EC 1.17.1.8). Catalysed by 4-hydroxy-tetrahydrodipicolinate reductase: dapB, D7316_03107.
5. 2,3,4,5-Tetrahydrodipicolinate => N-Succinyl-2-L-amino-6-oxoheptanedioate. Succinyl-CoA + 2,3,4,5-Tetrahydrodipicolinate + H2O <=> CoA + N-Succinyl-2-L-amino-6-oxoheptanedioate (R04365, EC 2.3.1.117). Catalysed by 2,3,4,5-tetrahydropyridine-2,6-dicarboxylate N-succinyltransferase: dapD (D7316_05368).
6. N-Succinyl-2-L-amino-6-oxoheptanedioate <=> N-Succinyl-LL-2,6-diaminoheptanedioate. N-Succinyl-LL-2,6-diaminoheptanedioate + 2-Oxoglutarate <=> N-Succinyl-2-L-amino-6-oxoheptanedioate + L-Glutamate (R04475, EC 2.6.1.17). Catalysed by acetylornithine/N-succinyldiaminopimelate aminotransferase: argD (D7316_00439); N-succinyldiaminopimelate aminotransferase: dapC (D7316_02208).
7. N-Succinyl-LL-2,6-diaminoheptanedioate => LL-2,6-Diaminoheptanedioate. N-Succinyl-LL-2,6-diaminoheptanedioate + H2O <=> Succinate + LL-2,6-Diaminoheptanedioate (R02734, EC 3.5.1.18). Catalysed by succinyl-diaminopimelate desuccinylase: argE (D7316_04407), dapE (D7316_05374).
8. LL-2,6-Diaminoheptanedioate <=> meso-2,6-Diaminoheptanedioate (R02735, EC 5.1.1.7). Catalysed by diaminopimelate epimerase: dapF (D7316_00736).
9. meso-2,6-Diaminoheptanedioate => L-Lysine. meso-2,6-Diaminoheptanedioate <=> L-Lysine + CO2 (R00451, EC 4.1.1.20). Catalysed by diaminopimelate decarboxylase: lysA_1 (D7316_01357), lysA_2 (D7316_02854).

[Further reactions]
2-Oxoadipate <=> L-2-Aminoadipate. L-2-Aminoadipate + 2-Oxoglutarate <=> 2-Oxoadipate + L-Glutamate (R01939, EC 2.6.1.39). Catalysed by 2-aminoadipate transaminase: lysN_1 (D7316_04408).
meso-2,6-Diaminoheptanedioate => UDP-N-acetylmuramoyl-L-alanyl-gamma-D-glutamyl-meso-2,6-diaminopimelate. ATP + UDP-N-acetylmuramoyl-L-alanyl-D-glutamate + meso-2,6-Diaminoheptanedioate <=> ADP + Orthophosphate + UDP-N-acetylmuramoyl-L-alanyl-gamma-D-glutamyl-meso-2,6-diaminopimelate (R02788, EC 6.3.2.13). Catalysed by UDP-N-acetylmuramoyl-L-alanyl-D-glutamate--2,6-diaminopimelate ligase: murE (D7316_00270).
UDP-N-acetylmuramoyl-L-alanyl-gamma-D-glutamyl-meso-2,6-diaminopimelate => UDP-N-acetylmuramoyl-L-alanyl-D-glutamyl-6-carboxy-L-lysyl-D-alanyl-D-alanine. ATP + UDP-N-acetylmuramoyl-L-alanyl-gamma-D-glutamyl-meso-2,6-diaminopimelate + D-Alanyl-D-alanine <=> ADP + Orthophosphate + UDP-N-acetylmuramoyl-L-alanyl-D-glutamyl-6-carboxy-L-lysyl-D-alanyl-D-alanine (R04617, EC 6.3.2.10). Catalysed by UDP-N-acetylmuramoyl-tripeptide--D-alanyl-D-alanine ligase: murF_2 (D7316_03321).
L-Homoserine <=> L-Aspartate 4-semialdehyde. L-Homoserine + NAD+ <=> L-Aspartate 4-semialdehyde + NADH + H+ (R01773, EC 1.1.1.3). Catalysed by homoserine dehydrogenase: hom (D7316_01356).
L-Homoserine <=> L-Aspartate 4-semialdehyde. L-Homoserine + NADP+ <=> L-Aspartate 4-semialdehyde + NADPH + H+ (R01775, EC 1.1.1.3). Catalysed by homoserine dehydrogenase: hom.

[Modules complete in this genome]
Lysine biosynthesis, succinyl-DAP pathway, aspartate => lysine (M00016)
